o-diquinones biosynthesis

Organism: Mimulus guttatus
Source: MguttatusCyc enzyme list, placed on PMN pathways by enzyme name (computationally predicted pathway/genome database)

Reactions in order:
1. 2 catechol + dioxygen => 2 H2O + 2 1,2-benzoquinone (EC 1.10.3.1; CATECHOL-OXIDASE-RXN)
   enzyme: catechol oxidase, encoded by Migut.M00643, Migut.M01175, Migut.H02077, Migut.H02076

Genes (4): Migut.M00643, Migut.M01175, Migut.H02077, Migut.H02076

Identifier: PWY-6752
Synonyms: biosynthesis of o-diquinones; fruit browning
Pathway class: Aromatic Compound Biosynthesis
Expected taxonomic range: Embryophyta
Expected taxonomic range: Embryophyta
References: PMID 20039636, 7948897, 15826049, 7678763, 8098228

Summary (from the reference record of this pathway):
One of the reasons for fruit browning is the catalytic oxidation of phenolic substrates by polyphenoloxidase (PPO). Polyphenol oxidases catalyze two distinct reactions: the hydroxylation of monophenols to o-diphenols (EC 1.14.18.1), and the dehydrogenation of o-dihydroxyphenols to o-quinones (EC 1.10.3.1). The products of the latter reaction are strong electrophiles that autoxidize, forming melanin, and are also capable of covalently modifying and crosslinking a variety of cellular nucleophiles. The formation of quinone adducts, usually brown or black, is the primary effect of PPO on fruit browning [PMID 7678763]. Some PPO endogenous substrates that have been identified in the pericarp tissues include flavan-3-ols and their dimers in lychee and longan, proanthocyanidins, (+)-catechin, and phlorizin in apple, dopamine in banana, and (-)-epicatechin and proanthocyanidin A2 in rambutan [PMID 20722899]. This pathway shows the biosynthesis of a typical o-diquinone, 1,2-benzoquinone, by the action of catechol oxidases in potato tubers [PMID 7678763] and fruits of tomato plants [PMID 8098228]. In tomato the PPOs belong to a gene family of seven members. They fall into three structural classes and all are located on chromosome 8. The PPOs encode copper-binding sites typical of bacterial and fungal PPOs [PMID 8098228]. Understanding this pathway is crucial to finding ways of delaying or preventing browning, as pericarp browning of fruits has serious commercial implications for storage and transport
